Organism: Paenibacillus lycopersici. Proteins placed by automatic annotation (unreviewed entries).

Sub-pathway: S-adenosyl-L-methionine from L-methionine
Step 1 of 1: methionine adenosyltransferase (EC 2.5.1.6). Genes: metK (GXP70_28250, A0A6C0G5M4)
  L-methionine + ATP + H2O = S-adenosyl-L-methionine + phosphate + diphosphate [RHEA:21080]

Pathway: S-adenosyl-L-methionine biosynthesis (amino-acid biosynthesis) in Paenibacillus lycopersici.
